Two-component system - Micromonospora tulbaghiae
KEGG pathway mtua02020
Organism: Micromonospora tulbaghiae (Prokaryotes > Bacteria > Actinomycetota > Micromonospora)
Genes are placed on KEGG's reference pathway by orthology. The organism may not use every step.
Class: Environmental Information Processing > Signal transduction

Two-component signal transduction systems enable bacteria to sense, respond, and adapt to changes in their environment or in their intracellular state. Each two-component system consists of a sensor protein-histidine kinase (HK) and a response regulator (RR). In the prototypical two-component pathway, the sensor HK phosphorylates its own conserved His residue in response to a signal(s) in the environment. Subsequently, the phosphoryl group of HK is transferred onto a specific Asp residue on the RR. The activated RR can then effect changes in cellular physiology, often by regulating gene expression. Two-component pathways thus often enable cells to sense and respond to stimuli by inducing changes in transcription.

Interactions and regulation (reference wiring, genes placed by orthology):
- Key: -> activation, -| inhibition, => induced expression, =| repressed expression, --- binding, -+- dissociation, ..> indirect effect, -/- lost interaction, ... state change.
- Orthophosphate is linked to CSH63_26555 [phoR] (relation type not given)
- CSH63_05260 [narL]/CSH63_32800 [narL] => CSH63_05855 [narG]; narH; narJ; narI
- Orthophosphate is linked to CSH63_28965 [senX3] (relation type not given)
- CSH63_28965 [senX3] -> CSH63_10165 [regX3]/CSH63_28970 [regX3] (phosphorylation)
- CSH63_10165 [regX3]/CSH63_28970 [regX3] => pstS; CSH63_28965 [senX3]
- Potassium cation -> CSH63_22285 [kdpD]
- CSH63_22285 [kdpD] -> CSH63_22280 [kdpE] (phosphorylation)
- CSH63_22280 [kdpE] => CSH63_22300 [kdpA]; kdpB; CSH63_22290 [kdpC]
- CSH63_07895 [desK] -> CSH63_05750 [desR]/CSH63_05755 [desR]/CSH63_07900 [desR] (phosphorylation)
- CO is linked to CSH63_15740 [devS] (relation type not given)
- CSH63_15740 [devS] -> CSH63_15745 [devR] (phosphorylation)
- Nitric oxide is linked to CSH63_15740 [devS] (relation type not given)
- CSH63_10160 [mtrB]/CSH63_19450 [mtrB] -> CSH63_19455 [mtrA] (phosphorylation)
- CSH63_19455 [mtrA] => CSH63_26135 [dnaA]
- CSH63_17330 [glnD] -> CSH63_17335 [glnB]

Genes:
- CSH63_26555: PAS domain-containing sensor histidine kinase [K07636; EC 2.7.13.3]
- CSH63_01020: alkaline phosphatase [K01113; EC 3.1.3.1]
- CSH63_28965: two-component sensor histidine kinase [K07768; EC 2.7.13.3]
- CSH63_10165: DNA-binding response regulator [K07776]
- CSH63_28970: DNA-binding response regulator [K07776]
- pstS (CSH63_28720): phosphate ABC transporter substrate-binding protein PstS [K02040]
- CSH63_22285: histidine kinase [K07646; EC 2.7.13.3]
- CSH63_22280: DNA-binding response regulator [K07667]
- CSH63_22300: potassium-transporting ATPase subunit KdpA [K01546]
- kdpB (CSH63_22295): K(+)-transporting ATPase subunit B [K01547; EC 7.2.2.6]
- CSH63_22290: K+-transporting ATPase subunit C [K01548]
- CSH63_05480: tripartite tricarboxylate transporter TctA [K07793]
- CSH63_05475: hypothetical protein [K07794]
- CSH63_05470: C4-dicarboxylate ABC transporter substrate-binding protein [K07795]
- CSH63_03045: cytochrome B [K02259; EC 1.17.99.9]
- CSH63_16160: peptidase S1 [K08372; EC 3.4.21.-]
- CSH63_17635: peptidase S1 [K08372; EC 3.4.21.-]
- CSH63_21165: peptidase S1 [K08372; EC 3.4.21.-]
- CSH63_31330: peptidase S1 [K08372; EC 3.4.21.-]
- CSH63_10160: two-component sensor histidine kinase [K07654; EC 2.7.13.3]
- CSH63_19450: two-component sensor histidine kinase [K07654; EC 2.7.13.3]
- CSH63_19455: DNA-binding response regulator [K07670]
- CSH63_26135: chromosomal replication initiator protein DnaA [K02313]
- CSH63_08095: D-alanyl-D-alanine dipeptidase [K08641; EC 3.4.13.22]
- CSH63_19590: dipeptidase [K08641; EC 3.4.13.22]
- CSH63_10905: endonuclease [K18353]
- CSH63_04335: lantibiotic dehydratase [K20483; EC 3.13.2.4]
- CSH63_04330: lanthionine synthetase [K20484; EC 3.13.2.4]
- CSH63_21335: lanthionine synthetase [K20484; EC 3.13.2.4]
- CSH63_28285: serine protease [K20486; EC 3.4.21.-]
- CSH63_06445: CoA ester lyase [K01644; EC 4.1.3.34]
- CSH63_21100: CoA ester lyase [K01644; EC 4.1.3.34]
- CSH63_16490: NAD-dependent malic enzyme [K00027; EC 1.1.1.38]
- CSH63_31240: NAD-dependent malic enzyme [K00027; EC 1.1.1.38]
- CSH63_05260: response regulator [K07684]
- CSH63_32800: DNA-binding response regulator [K07684]
- CSH63_05855: nitrate reductase subunit alpha [K00370; EC 1.7.5.1, 1.7.99.-]
- narH (CSH63_05850): nitrate reductase subunit beta [K00371; EC 1.7.5.1, 1.7.99.-]
- narI (CSH63_05840): respiratory nitrate reductase subunit gamma [K00374; EC 1.7.5.1, 1.7.99.-]
- narJ (CSH63_05845): nitrate reductase molybdenum cofactor assembly chaperone [K00373]
- CSH63_07895: histidine kinase [K07778; EC 2.7.13.3]
- CSH63_05750: DNA-binding response regulator [K07693]
- CSH63_05755: helix-turn-helix transcriptional regulator [K07693]
- CSH63_07900: DNA-binding response regulator [K07693]
- CSH63_15740: ATPase [K07682; EC 2.7.13.3]
- CSH63_15745: DNA-binding response regulator [K07695]
- CSH63_23085: pilus assembly protein CpaF [K02283; EC 7.4.2.8]
- CSH63_24335: secretion system protein E [K02283; EC 7.4.2.8]
- CSH63_23080: hypothetical protein [K12510]
- CSH63_24340: secretion system protein [K12510]
- CSH63_23075: secretion system protein [K12511]
- CSH63_24345: secretion system protein [K12511]
- CSH63_17330: [protein-PII] uridylyltransferase [K00990; EC 2.7.7.59]
- CSH63_17335: P-II family nitrogen regulator [K04751]
- glnA (CSH63_01515): type I glutamate--ammonia ligase [K01915; EC 6.3.1.2]
- glnA (CSH63_01580): type I glutamate--ammonia ligase [K01915; EC 6.3.1.2]
- glnA (CSH63_11700): type I glutamate--ammonia ligase [K01915; EC 6.3.1.2]
- CSH63_17000: glutamine synthetase [K01915; EC 6.3.1.2]
- CSH63_14075: acetyl-CoA acetyltransferase [K00626; EC 2.3.1.9]
- CSH63_19925: acetyl-CoA C-acyltransferase [K00626; EC 2.3.1.9]
- CSH63_24680: acetyl-CoA C-acyltransferase [K00626; EC 2.3.1.9]
- CSH63_32395: acetyl-CoA C-acyltransferase [K00626; EC 2.3.1.9]
- CSH63_02010: Crp/Fnr family transcriptional regulator [K10914]
- CSH63_06125: cyclic nucleotide-binding protein [K10914]
- CSH63_27805: Crp/Fnr family transcriptional regulator [K10914]
- CSH63_09210: cytochrome ubiquinol oxidase subunit I [K00425; EC 7.1.1.7]
- CSH63_20495: cytochrome ubiquinol oxidase subunit I [K00425; EC 7.1.1.7]
- cydB (CSH63_09205): cytochrome d ubiquinol oxidase subunit II [K00426; EC 7.1.1.7]
- CSH63_20500: cytochrome D ubiquinol oxidase subunit II [K00426; EC 7.1.1.7]
- CSH63_08050: low molecular weight phosphatase family protein [K25307; EC 3.1.3.48]
- CSH63_31675: phosphotyrosine protein phosphatase [K25307; EC 3.1.3.48]
- CSH63_10190: endoglucanase [K01179; EC 3.2.1.4]
- CSH63_13820: glycosyl hydrolase family 5 [K01179; EC 3.2.1.4]
- CSH63_15890: endoglucanase [K01179; EC 3.2.1.4]
- CSH63_16515: endoglucanase [K01179; EC 3.2.1.4]
- CSH63_20865: cellulase [K01179; EC 3.2.1.4]
- CSH63_22155: cellobiohydrolase [K01179; EC 3.2.1.4]
- CSH63_32505: cellulose 1,4-beta-cellobiosidase [K19668; EC 3.2.1.91]
